# Carbon fixation in photosynthetic organisms - Amygdalobacter nucleatus
KEGG pathway anq00710
Organism: Amygdalobacter nucleatus (Prokaryotes > Bacteria > Clostridia > Amygdalobacter)
The steps and any description are KEGG's general ones. This genome's genes are matched to them by orthology.
Class: Metabolism > Energy metabolism

Reductive pentose phosphate cycle (Calvin cycle) (module M00165, partly present):
1) CO2 + D-Ribulose 1,5-bisphosphate => 3-Phospho-D-glycerate. Reaction R00024. No gene is listed for this step.
2) 3-Phospho-D-glycerate => 3-Phospho-D-glyceroyl phosphate. ATP + 3-Phospho-D-glycerate <=> ADP + 3-Phospho-D-glyceroyl phosphate (R01512, EC 2.7.2.3). Catalysed by phosphoglycerate kinase: tpiA (PYS63_05720).
3) 3-Phospho-D-glyceroyl phosphate => D-Glyceraldehyde 3-phosphate. D-Glyceraldehyde 3-phosphate + Orthophosphate + NAD+ <=> 3-Phospho-D-glyceroyl phosphate + NADH + H+ (R01061, EC 1.2.1.12). Catalysed by glyceraldehyde 3-phosphate dehydrogenase (phosphorylating): gap (PYS63_02565).
4) D-Glyceraldehyde 3-phosphate <=> Glycerone phosphate (R01015, EC 5.3.1.1). Catalysed by triosephosphate isomerase (TIM): tpiA.
5) D-Glyceraldehyde 3-phosphate + Glycerone phosphate => D-Fructose 1,6-bisphosphate. D-Fructose 1,6-bisphosphate <=> Glycerone phosphate + D-Glyceraldehyde 3-phosphate (R01068, EC 4.1.2.13). Catalysed by fructose-bisphosphate aldolase, class II: PYS63_01445, PYS63_02175.
6) D-Fructose 1,6-bisphosphate => D-Fructose 6-phosphate. Reaction R00762. No gene is listed for this step.
7) D-Fructose 6-phosphate + D-Glyceraldehyde 3-phosphate <=> D-Erythrose 4-phosphate + D-Xylulose 5-phosphate (R01067, EC 2.2.1.1). Catalysed by transketolase: PYS63_04870.
8) D-Erythrose 4-phosphate + Glycerone phosphate => Sedoheptulose 1,7-bisphosphate. Sedoheptulose 1,7-bisphosphate <=> Glycerone phosphate + D-Erythrose 4-phosphate (R01829, EC 4.1.2.13). Catalysed by fructose-bisphosphate aldolase, class II: PYS63_01445, PYS63_02175.
9) From the product of step 7: D-Erythrose 4-phosphate + D-Fructose 6-phosphate => Sedoheptulose 7-phosphate + D-Glyceraldehyde 3-phosphate. Reaction R08575. No gene is listed for this step.
10) From the product of step 8: Sedoheptulose 1,7-bisphosphate => Sedoheptulose 7-phosphate. Reaction R01845. No gene is listed for this step.
11) Sedoheptulose 7-phosphate + D-Glyceraldehyde 3-phosphate <=> D-Ribose 5-phosphate + D-Xylulose 5-phosphate (R01641, EC 2.2.1.1). Catalysed by transketolase: PYS63_04870.
12) D-Ribose 5-phosphate <=> D-Ribulose 5-phosphate (R01056, EC 5.3.1.6). Catalysed by ribose 5-phosphate isomerase B: rpiB (PYS63_00105).
13) From the product of step 11: D-Xylulose 5-phosphate => D-Ribulose 5-phosphate. D-Ribulose 5-phosphate <=> D-Xylulose 5-phosphate (R01529, EC 5.1.3.1). Catalysed by ribulose-phosphate 3-epimerase: rpe (PYS63_03575).
14) D-Ribulose 5-phosphate => D-Ribulose 1,5-bisphosphate. Reaction R01523. No gene is listed for this step.

Further reactions:
  Pyruvate => Phosphoenolpyruvate. ATP + Pyruvate + Orthophosphate <=> AMP + Phosphoenolpyruvate + Diphosphate (R00206, EC 2.7.9.1). Catalysed by pyruvate, orthophosphate dikinase: ppdK (PYS63_02520).
